Hexose metabolism in Streptomyces indicus

Class: Carbohydrate metabolism. Proteins placed by automatic annotation (unreviewed entries).

Member: aldose 1-epimerase (EC 5.1.3.3). Genes: SAMN05421806_105378 (A0A1G9A6T2)
  alpha-D-glucose = beta-D-glucose [RHEA:10264]
